MapMan bin: Protein modification > targeting peptide maturation > mitochondrion > mitochondrial intermediate peptidase (OCT1/MIP)
Species: Medicago truncatula
Database: MapMan bin assignment (PLAZA 5.0)
Identifier: 18.11.2.4
Parent bin: Protein modification > targeting peptide maturation > mitochondrion

Genes assigned to this bin (1):
- Medtr3g009160
